Tricarboxylic acid cycle in Tetraodon nigroviridis

Class: Carbohydrate metabolism. Proteins placed by automatic annotation (unreviewed entries).

Sub-pathway: isocitrate from oxaloacetate
Step 2 of 2: aconitate hydratase (EC 4.2.1.3). Genes: ACO2 (H3D5X8)
  citrate = D-threo-isocitrate [RHEA:10336]

Sub-pathway: succinate from succinyl-CoA (ligase route)
Step 1 of 1: succinate--CoA ligase (ADP-forming) (EC 6.2.1.5); succinate--CoA ligase (GDP-forming) (EC 6.2.1.4). Genes: SUCLG1 (H3CAD0)
  succinate + ATP + CoA = succinyl-CoA + ADP + phosphate [RHEA:17661]
  GTP + succinate + CoA = succinyl-CoA + GDP + phosphate [RHEA:22120]
Step 1 of 1: succinate--CoA ligase (GDP-forming) (EC 6.2.1.4). Genes: SUCLG2 (H3D0M9)
  GTP + succinate + CoA = succinyl-CoA + GDP + phosphate [RHEA:22120]

Sub-pathway: fumarate from succinate (eukaryal route)
Step 1 of 1: succinate dehydrogenase (EC 1.3.5.1). Genes: ENSTNIG00000014658.1 (H3DAZ4)
  a quinone + succinate = fumarate + a quinol [RHEA:40523]
  (R)-malate + a quinone = enol-oxaloacetate + a quinol [RHEA:79827]
  (S)-malate + a quinone = enol-oxaloacetate + a quinol [RHEA:79831]
Step 1 of 1: succinate dehydrogenase (EC 1.3.5.1). Genes: ENSTNIG00000019083.1 (H3DP28)
  a quinone + succinate = fumarate + a quinol [RHEA:40523]
  (R)-malate + a quinone = enol-oxaloacetate + a quinol [RHEA:79827]
  (S)-malate + a quinone = enol-oxaloacetate + a quinol [RHEA:79831]
  a ubiquinone + succinate = a ubiquinol + fumarate [RHEA:13713]
Step 1 of 1: succinate dehydrogenase (EC 1.3.5.1). Genes: ENSTNIG00000010889.1 (Q4SCA9)
  a quinone + succinate = fumarate + a quinol [RHEA:40523]
  (S)-malate + a quinone = enol-oxaloacetate + a quinol [RHEA:79831]
  (R)-malate + a quinone = enol-oxaloacetate + a quinol [RHEA:79827]
